A KEGG organism pathway
Organism: Corynebacterium bovis (Prokaryotes > Bacteria > Actinomycetota > Corynebacterium)
Genes are placed on KEGG's reference pathway by orthology. The organism may not use every step.
Only part of this genome's gene assignments is listed here.

Interactions and regulation (reference wiring, genes placed by orthology)
beta-Lactam antibiotics inhibits pbpB2.
beta-Lactam antibiotics indirectly activates oppA group (oppA, dppB2, oppC2, gsiA).
oppA group indirectly activates CBOVI_09595 [nagZ].

Genes
CBOVI_09595: Beta-hexosaminidase A precursor [K01207; EC 3.2.1.52]
pbpB2 (CBOVI_06670): Penicillin-binding protein PbpB [K03587; EC 3.4.16.4]
gsiA (CBOVI_08595): oligopeptide transport system ATP-binding protein [K10823, K15583]
oppA (CBOVI_08580): oligopeptide transport system substrate-binding protein [K15580]
dppB2 (CBOVI_08585): oligopeptide transport system permease protein [K15581]
oppC2 (CBOVI_08590): oligopeptide transport system permease protein [K15582]

This pathway is beta-Lactam resistance - Corynebacterium bovis.
KEGG pathway cbov01501
Class: Human Diseases > Drug resistance: antimicrobial

The beta-lactam antibiotics are the most widely used group of antibiotics, which exert their effect by interfering with the structural crosslinking of peptidoglycans in bacterial cell walls. Over the past decades, a rapid increase in the number of beta-lactam-resistant clinical isolates is observed. Bacterial resistance to beta-lactam antibiotics can be achieved by any of the following strategies: producing inactivating enzymes called beta-lactamases, altering the beta-lactam targets of penicillin-binding proteins (PBPs), reducing transport of beta-lactams into the periplasmic space via changes in porins, and using the mechanisms for exclusion of beta-lactams by way of efflux pumps. Resistance may result from intrinsic properties of organisms, through gene mutations, and through plasmid- and transposon-specified genes.
